Tyrosine metabolism - Pseudoduganella plicata
KEGG pathway mpli00350
Organism: Pseudoduganella plicata (Prokaryotes > Bacteria > Betaproteobacteria > Pseudoduganella)
Derived from the reference map by orthology, which does not show that the pathway is active here.
Class: Metabolism > Amino acid metabolism

Tyrosine degradation, tyrosine => homogentisate (module M00044, complete in this genome)
Step 1: L-Tyrosine <=> 3-(4-Hydroxyphenyl)pyruvate. L-Tyrosine + 2-Oxoglutarate <=> 3-(4-Hydroxyphenyl)pyruvate + L-Glutamate (R00734, EC 2.6.1.57, 2.6.1.9). Catalysed by histidinol-phosphate aminotransferase: E1742_16850, E1742_22940; aromatic-amino-acid transaminase: E1742_08140.
Step 2: 3-(4-Hydroxyphenyl)pyruvate => Homogentisate. 3-(4-Hydroxyphenyl)pyruvate + Oxygen <=> Homogentisate + CO2 (R02521, EC 1.13.11.27). Catalysed by 4-hydroxyphenylpyruvate dioxygenase: hppD (E1742_18075).
Step 3: Homogentisate => 4-Maleylacetoacetate. Homogentisate + Oxygen <=> 4-Maleylacetoacetate (R02519, EC 1.13.11.5). Catalysed by homogentisate 1,2-dioxygenase: E1742_03850.
Step 4: 4-Maleylacetoacetate <=> 4-Fumarylacetoacetate (R03181, EC 5.2.1.2). Catalysed by maleylacetoacetate isomerase: maiA (E1742_07930).
Step 5: 4-Fumarylacetoacetate => Acetoacetate + Fumarate. Acetoacetate + Fumarate <=> 4-Fumarylacetoacetate + H2O (R01364, EC 3.7.1.2). Catalysed by fumarylacetoacetate (FAA) hydrolase: E1742_07935, E1742_10030.

Further reactions
  Tyramine => 4-Hydroxyphenylacetaldehyde. Tyramine + H2O + Oxygen <=> 4-Hydroxyphenylacetaldehyde + Ammonia + Hydrogen peroxide (R02382, EC 1.4.3.4). Catalysed by monoamine oxidase: E1742_19355.
  3-Fumarylpyruvate => Pyruvate + Fumarate. 3-Fumarylpyruvate + H2O <=> Fumarate + Pyruvate (R01085, EC 3.7.1.20). Catalysed by fumarylpyruvate hydrolase: E1742_08615.
  Succinate semialdehyde => Succinate. Succinate semialdehyde + NAD+ + H2O <=> Succinate + NADH + H+ (R00713, EC 1.2.1.16). Catalysed by succinate-semialdehyde dehydrogenase / glutarate-semialdehyde dehydrogenase: gabD (E1742_15705).
  Succinate semialdehyde => Succinate. Succinate semialdehyde + NADP+ + H2O <=> Succinate + NADPH + H+ (R00714, EC 1.2.1.16, 1.2.1.79). Catalysed by succinate-semialdehyde dehydrogenase / glutarate-semialdehyde dehydrogenase: gabD.
  Dopamine => 3,4-Dihydroxyphenylacetaldehyde. Dopamine + H2O + Oxygen <=> 3,4-Dihydroxyphenylacetaldehyde + Ammonia + Hydrogen peroxide (R04300, EC 1.4.3.4). Catalysed by monoamine oxidase: E1742_19355.
  3-Methoxytyramine => 3-Methoxy-4-hydroxyphenylacetaldehyde. 3-Methoxytyramine + H2O + Oxygen <=> 3-Methoxy-4-hydroxyphenylacetaldehyde + Hydrogen peroxide + Ammonia (R04890, EC 1.4.3.4). Catalysed by monoamine oxidase: E1742_19355.
  L-Noradrenaline => 3,4-Dihydroxymandelaldehyde. L-Noradrenaline + H2O + Oxygen <=> 3,4-Dihydroxymandelaldehyde + Ammonia + Hydrogen peroxide (R02532, EC 1.4.3.4). Catalysed by monoamine oxidase: E1742_19355.
  L-Normetanephrine => 3-Methoxy-4-hydroxyphenylglycolaldehyde. L-Normetanephrine + H2O + Oxygen <=> 3-Methoxy-4-hydroxyphenylglycolaldehyde + Ammonia + Hydrogen peroxide (R04893, EC 1.4.3.4). Catalysed by monoamine oxidase: E1742_19355.
  L-Adrenaline => 3,4-Dihydroxymandelaldehyde. L-Adrenaline + H2O + Oxygen <=> 3,4-Dihydroxymandelaldehyde + Methylamine + Hydrogen peroxide (R02919, EC 1.4.3.4). Catalysed by monoamine oxidase: E1742_19355.
  L-Metanephrine => 3-Methoxy-4-hydroxyphenylglycolaldehyde. L-Metanephrine + H2O + Oxygen <=> 3-Methoxy-4-hydroxyphenylglycolaldehyde + Hydrogen peroxide + Methylamine (R04894, EC 1.4.3.4). Catalysed by monoamine oxidase: E1742_19355.
  3,4-Dihydroxyphenylethyleneglycol <=> 3,4-Dihydroxymandelaldehyde. 3,4-Dihydroxyphenylethyleneglycol + NAD+ <=> 3,4-Dihydroxymandelaldehyde + NADH + H+ (R04880, EC 1.1.1.1). Catalysed by S-(hydroxymethyl)glutathione dehydrogenase / alcohol dehydrogenase: E1742_20485, E1742_23855.

Modules complete in this genome
  Tyrosine degradation, tyrosine => homogentisate (M00044)
